Acylcarnitine 5-hydroxyhexanoylcarnitine (SMP0123337, PW124793)

Organism: Homo sapiens
Category: Metabolic

Reactions among these elements
1. Malonyl-CoA => Acetyl-CoA + Carbon dioxide; catalyst: Malonyl-CoA decarboxylase, mitochondrial (MLYCD)
2. Acetyl-CoA + L-Carnitine <=> L-Acetylcarnitine + Coenzyme A; catalyst: Carnitine O-acetyltransferase (CRAT)
3. L-Acetylcarnitine + L-Carnitine => Acetyl-CoA + Coenzyme A; catalyst: Carnitine O-acetyltransferase (CRAT)
4. Acetyl-CoA => Malonyl-CoA; catalyst: Acetyl-CoA carboxylase 1 (ACACA)

Proteins
Carnitine O-palmitoyltransferase 1, liver isoform (CPT1A, P50416); Long-chain fatty acid transport protein 1 (SLC27A1, Q6PCB7); Mitochondrial carnitine/acylcarnitine carrier protein (SLC25A20, O43772); Long-chain-fatty-acid--CoA ligase 1 (ACSL1, P33121); Acetyl-CoA carboxylase 1 (ACACA, Q13085); Malonyl-CoA decarboxylase, mitochondrial (MLYCD, O95822); Carnitine O-palmitoyltransferase 2, mitochondrial (CPT2, P23786); Carnitine O-acetyltransferase (CRAT, P43155); Transporter

Genes in the diagram
SLC22A5

Compounds and other labels in the diagram
5-Hydroxyhexanoic acid; Acetyl-CoA; Adenosine monophosphate; Adenosine triphosphate; Biotin; Carbon dioxide; Coenzyme A; Fatty Acids; hydroxyhexanoyl-CoA; L-Acetylcarnitine; L-Carnitine; Magnesium; Malonyl-CoA; Manganese; Pyrophosphate

Description
5-hydroxyhexanoylcarnitine is an acylcarnitine. The general role of acylcarnitines is to transport acyl-groups, organic acids and fatty acids, from the cytoplasm into the mitochondria so that they can be broken down to produce energy. As part of this process, 5-hydroxyhexanoic acid is first transported into the cell via the long-chain fatty acid transport protein 1 (FATP1). Once inside the cell it undergoes a reaction to form an acyl-CoA derivative called 5-hydroxyhexanoyl-CoA. This reaction is facilitated by the long-chain fatty-acid CoA ligase 1 protein, which adds a CoA moiety to appropriate acyl groups. Many acyl-CoA groups will then further react with other zwitterionic compounds such as carnitine (to form acylcarnitines) and amino acids (to form acyl amides). The carnitine needed to form acylcarnitines inside the cell is transported into the cell by the organic cation/carnitine transporter 2. In forming an acylcarnitine derivative, 5-hydroxyhexanoyl-CoA reacts with L-carnitine to form 5-hydroxyhexanoylcarnitine. This reaction is catalyzed by carnitine O-palmitoyltransferase. This enzyme resides in the mitochondrial outer membrane. While this reaction takes place, the 5-hydroxyhexanoylcarnitine is moved into the mitochondrial intermembrane space. Following the reaction, the newly synthesized acylcarnitine is transported into the mitochondrial matrix by a mitochondrial carnitine/acylcarnitine carrier protein found in the mitochondrial inner membrane. Once in the matrix, 5-hydroxyhexanoylcarnitine can react with the carnitine O-palmitoyltransferase 2 enzyme found in the mitochondrial inner membrane to once again form 5-hydroxyhexanoyl-CoA and L-carnitine. 5-hydroxyhexanoyl-CoA then enters into the mitochondrial beta-oxidation pathway to form aceytl-CoA. Acetyl-CoA can go on to enter the TCA cycle, or it can react with L-carnitine to form L-acetylcarnitine in a reaction catalyzed by Carnitine O-acetyltransferase. This reaction can occur in both directions, and L-acetylcarnitine and CoA can react to form acetyl-CoA and L-carnitine in certain circumstances. Finally, acetyl-CoA in the cytosol can be catalyzed by acetyl-CoA carboxylase 1 to form malonyl-CoA, which inhibits the action of carnitine O-palmitoyltransferase 1, thereby preventing 5-hydroxyhexanoylcarnitine from forming and thereby preventing it from being transported into the mitochondria.

References
PMID 1607358, PMID 8584017, PMID 14702039, PMID 12189492, PMID 7892212